Ribosome 50S subunit in Kozakia baliensis DSM 14400

Genome GCF_001787335.1 (Alphaproteobacteria); 33 of 33 orthologous groups present.

- RplA, Ribosomal protein L1 (COG0081): A0U89_RS09875 (WP_070403000.1, 230 aa)
- RplB, Ribosomal protein L2 (COG0090): A0U89_RS09815 (WP_070402996.1, 276 aa)
- RplC, Ribosomal protein L3 (COG0087): A0U89_RS09830 (WP_029604135.1, 227 aa)
- RplD, Ribosomal protein L4 (COG0088): A0U89_RS09825 (WP_070402997.1, 204 aa)
- RplE, Ribosomal protein L5 (COG0094): A0U89_RS09770 (WP_035978977.1, 188 aa)
- RplF, Ribosomal protein L6P/L9E (COG0097): A0U89_RS09755 (WP_070402994.1, 178 aa)
- RplI, Ribosomal protein L9 (COG0359): A0U89_RS02780 (WP_070402027.1, 194 aa)
- RplJ, Ribosomal protein L10 (COG0244): A0U89_RS09870 (WP_029604129.1, 172 aa)
- RplK, Ribosomal protein L11 (COG0080): A0U89_RS09880 (WP_029604127.1, 144 aa)
- RplL, Ribosomal protein L7/L12 (COG0222): A0U89_RS09865 (WP_029604130.1, 124 aa)
- RplM, Ribosomal protein L13 (COG0102): A0U89_RS10860 (WP_029604655.1, 158 aa)
- RplN, Ribosomal protein L14 (COG0093): A0U89_RS09780 (WP_029604145.1, 122 aa)
- RplO, Ribosomal protein L15 (COG0200): A0U89_RS09735 (WP_029604154.1, 163 aa)
- RplP, Ribosomal protein L16/L10AE (COG0197): A0U89_RS09795 (WP_029604142.1, 138 aa)
- RplQ, Ribosomal protein L17 (COG0203): A0U89_RS09705 (WP_070402991.1, 141 aa)
- RplR, Ribosomal protein L18 (COG0256): A0U89_RS09750 (WP_029604151.1, 120 aa)
- RplS, Ribosomal protein L19 (COG0335): A0U89_RS08500 (WP_029603419.1, 126 aa)
- RplT, Ribosomal protein L20 (COG0292): A0U89_RS09085 (WP_029605790.1, 123 aa)
- RplU, Ribosomal protein L21 (COG0261): A0U89_RS08175 (WP_029604438.1, 104 aa)
- RplV, Ribosomal protein L22 (COG0091): A0U89_RS09805 (WP_029604140.1, 144 aa)
- RplW, Ribosomal protein L23 (COG0089): A0U89_RS09820 (WP_173402523.1, 98 aa)
- RplX, Ribosomal protein L24 (COG0198): A0U89_RS09775 (WP_070402995.1, 106 aa)
- RplY, Ribosomal protein L25 (general stress protein Ctc) (COG1825): A0U89_RS12365 (WP_070403336.1, 217 aa)
- RpmA, Ribosomal protein L27 (COG0211): A0U89_RS08180 (WP_029604437.1, 88 aa)
- RpmB, Ribosomal protein L28 (COG0227): A0U89_RS08005 (WP_029604468.1, 100 aa)
- RpmC, Ribosomal protein L29 (COG0255): A0U89_RS09790 (WP_029604143.1, 77 aa)
- RpmD, Ribosomal protein L30/L7E (COG1841): A0U89_RS09740 (WP_070402993.1, 62 aa)
- RpmE, Ribosomal protein L31 (COG0254): A0U89_RS07230 (WP_029604617.1, 77 aa)
- RpmF, Ribosomal protein L32 (COG0333): A0U89_RS08060 (WP_029604458.1, 67 aa)
- RpmG, Ribosomal protein L33 (COG0267): A0U89_RS06590 (WP_023977387.1, 55 aa)
- RpmH, Ribosomal protein L34 (COG0230): A0U89_RS03395 (WP_023978518.1, 44 aa)
- RpmI, Ribosomal protein L35 (COG0291): A0U89_RS09090 (WP_029605789.1, 67 aa)
- RpmJ, Ribosomal protein L36 (COG0257): A0U89_RS13425 (WP_003625637.1, 41 aa), A0U90_RS11745 (WP_003625637.1, 41 aa)
